# Chromatin organisation > nucleosome remodeling > SWR1 chromatin remodeling complex > SWR1/NuA4-complexes shared module

Organism: Lolium perenne
Source: MapMan bin assignment (PLAZA 5.0)

Chromatin organisation > nucleosome remodeling > SWR1 chromatin remodeling complex > SWR1/NuA4-complexes shared module > component ARP4 (2):
V3.Lp_chr5_0G18382 V3.Lp_chr5_0G8004

Chromatin organisation > nucleosome remodeling > SWR1 chromatin remodeling complex > SWR1/NuA4-complexes shared module > component YAF9 (1):
V3.Lp_chr7_0.1G712

Chromatin organisation > nucleosome remodeling > SWR1 chromatin remodeling complex > SWR1/NuA4-complexes shared module > recruitment factor component SWC4 (1):
- V3.Lp_chr1_0G15480

Identifier: 12.4.4.7
Parent bin: Chromatin organisation > nucleosome remodeling > SWR1 chromatin remodeling complex
Child terms with annotated genes: Chromatin organisation > nucleosome remodeling > SWR1 chromatin remodeling complex > SWR1/NuA4-complexes shared module > component ARP4 (2); Chromatin organisation > nucleosome remodeling > SWR1 chromatin remodeling complex > SWR1/NuA4-complexes shared module > component YAF9 (1); Chromatin organisation > nucleosome remodeling > SWR1 chromatin remodeling complex > SWR1/NuA4-complexes shared module > recruitment factor component SWC4 (1)
